Organism: Amborella trichopoda
Source: MapMan bin assignment (PLAZA 5.0)

Genes assigned to this bin (1):
- ATR0124G033

MapMan bin: Cell wall organisation > cutin and suberin > export > suberin/cutin lipid exporter (DSO)
Identifier: 21.9.4.1
Parent bin: Cell wall organisation > cutin and suberin > export
